A KEGG organism pathway
Organism: Shewanella sediminis (Prokaryotes > Bacteria > other Gammaproteobacteria > Shewanella)
Projected from a reference pathway through KEGG orthologs, so not all of it need apply to this organism.

[Reactions]
  di-trans,poly-cis-Undecaprenyl diphosphate => di-trans,poly-cis-Undecaprenyl phosphate. di-trans,poly-cis-Undecaprenyl diphosphate + H2O <=> di-trans,poly-cis-Undecaprenyl phosphate + Orthophosphate (R05627, EC 3.6.1.27). Catalysed by undecaprenyl-diphosphatase: Ssed_1080.
  UDP-N-acetyl-D-glucosamine + di-trans,poly-cis-Undecaprenyl phosphate => N-Acetyl-alpha-D-glucosaminyl-diphospho-ditrans,octacis-undecaprenol. UDP-N-acetyl-D-glucosamine + di-trans,poly-cis-Undecaprenyl phosphate <=> N-Acetyl-alpha-D-glucosaminyl-diphospho-ditrans,octacis-undecaprenol + UMP (R12859, EC 2.7.8.33). Catalysed by UDP-GlcNAc:undecaprenyl-phosphate/decaprenyl-phosphate GlcNAc-1-phosphate transferase: Ssed_3031.

This pathway is Teichoic acid biosynthesis - Shewanella sediminis.
KEGG pathway sse00552
Class: Metabolism > Glycan biosynthesis and metabolism
